Translation factors in Candidatus Daviesbacteria bacterium

Genome GCA_016432425.1 (Other_Bacteria); 11 of 21 orthologous groups present.

- TufA, Translation elongation factor EF-Tu, a GTPase (COG0050): HYW45_01395 (QQG43655.1, 394 aa)
- Pth, Peptidyl-tRNA hydrolase (COG0193; EC 3.1.1.29): HYW45_02375 (QQG43036.1, 200 aa)
  an N-acyl-L-alpha-aminoacyl-tRNA + H2O = an N-acyl-L-amino acid + a tRNA + H(+)
- PrfA, Protein chain release factor RF1 (COG0216): HYW45_03360 (QQG43214.1, 309 aa)
- Efp, Translation elongation factor P (EF-P)/translation initiation factor 5A (eIF-5A) (COG0231): HYW45_03420 (QQG43225.1, 188 aa)
- Tsf, Translation elongation factor EF-Ts (COG0264): HYW45_03050 (QQG43153.1, 151 aa)
- InfC, Translation initiation factor IF-3 (COG0290): HYW45_03785 (QQG43802.1, 177 aa)
- InfA, Translation initiation factor IF-1 (COG0361): HYW45_01275 (QQG43631.1, 79 aa)
- FusA, Translation elongation factor EF-G, a GTPase (COG0480): HYW45_01405 (QQG43657.1, 709 aa)
- InfB, Translation initiation factor IF-2, a GTPase (COG0532): HYW45_01545 (QQG43684.1, 490 aa)
- PrfB, Protein chain release factor PrfB (COG1186): HYW45_00800 (QQG43543.1, 369 aa)
- eRF1, Peptide chain release factor 1 (eRF1) (COG1503): HYW45_03185 (QQG43179.1, 140 aa)
Not found in this genome: SUI1 (COG0023), SUI2 (COG1093), GCD2 (COG1184), GCD7 (COG1601), TIF6 (COG1976), EFB1 (COG2092), SelB (COG3276), PrfC (COG4108), TEF1 (COG5256), GCD11 (COG5257)
